EMBL GEMs Tenacibaculum mesophilum DSM 13764: Amino Acid Metabolism
Organism: Tenacibaculum mesophilum DSM 13764
3 reactions and 2 genes.
The model file names no subsystems; reactions are grouped by the subsystem or pathway that their identifiers have in BiGG, VMH, KEGG or MetaCyc, so a group may be only a fragment of its pathway.

- L-Alanine + H2O + NAD+ => H+ + NADH + Ammonium + Pyruvate in the cytosol. L-alanine dehydrogenase (EC 1.4.1.1), encoded by F9Y86_RS00100.
- L-Glutamate 5-semialdehyde + H2O + NAD+ => L-Glutamate + 2 H+ + NADH in the cytosol. PUTA3 (EC 1.2.1.88), encoded by F9Y86_RS00675.
- L-Homoserine + O-Phospho-L-serine => O-Phospho-L-homoserine + L-Serine in the cytosol. Phosphoserine:homoserine phosphotransferase, no gene assigned.